Isoprenoid biosynthesis in Nodularia spumigena UHCC 0039

Genome GCF_003054475.1 (Cyanobacteriota); 10 of 18 orthologous groups present.

- GpsA, Glycerol-3-phosphate dehydrogenase (COG0240; EC 1.1.1.94): BMF81_RS22470 (WP_199912143.1, 307 aa)
- GldA, Glycerol dehydrogenase (COG0371; EC 1.1.1.6): BMF81_RS18335 (WP_006198004.1, 394 aa)
- LldD, Isopentenyl-diphosphate delta-isomerase (COG1304; EC 5.3.3.2): BMF81_RS06665 (WP_006195101.1, 348 aa), BMF81_RS11555 (WP_006197885.1, 387 aa)
- Dxr, 1-deoxy-D-xylulose 5-phosphate reductoisomerase (COG0743; EC 1.1.1.267): BMF81_RS10315 (WP_042202174.1, 402 aa)
- IspA, Geranylgeranyl pyrophosphate synthase (COG0142; EC 2.5.1.10): BMF81_RS00345 (WP_006194373.1, 309 aa), BMF81_RS19740 (WP_006194857.1, 323 aa)
- IspD, 2-C-methyl-D-erythritol 4-phosphate cytidylyltransferase (COG1211; EC 2.7.7.60): BMF81_RS03195 (WP_071839288.1, 226 aa)
- IspE, 4-diphosphocytidyl-2-C-methyl-D-erythritol 2-phosphate synthase (COG1947; EC 2.7.1.148): BMF81_RS18870 (WP_006196947.1, 317 aa)
- IspF, 2-C-methyl-D-erythritol 2,4-cyclodiphosphate synthase (COG0245; EC 4.6.1.12): BMF81_RS10730 (WP_042202846.1, 161 aa)
- IspG, 4-hydroxy-3-methylbut-2-enyl diphosphate synthase IspG/GcpE (COG0821; EC 1.17.7.1;EC 1.17.7.3): BMF81_RS03170 (WP_063871726.1, 408 aa)
- IspH, 4-Hydroxy-3-methylbut-2-enyl diphosphate reductase IspH (COG0761; EC 1.17.7.4): BMF81_RS14415 (WP_006198030.1, 402 aa)
Not found in this genome: GlpA (COG0578), DAK1 (COG2376), PksG (COG3425), HMG1 (COG1257), ERG12 (COG1577), ERG8 (COG3890), MVD1 (COG3407), Idi (COG1443)
